Pathway: Protein processing in endoplasmic reticulum - Rhinopithecus roxellana (golden snub-nosed monkey)
KEGG pathway rro04141
Organism: Rhinopithecus roxellana (golden snub-nosed monkey) (Eukaryotes > Animals > Mammals > Primates)
Projected from a reference pathway through KEGG orthologs, so not all of it need apply to this organism.
Class: Genetic Information Processing > Folding, sorting and degradation

The endoplasmic reticulum (ER) is a subcellular organelle where proteins are folded with the help of lumenal chaperones. Newly synthesized peptides enter the ER via the sec61 pore and are glycosylated. Correctly folded proteins are packaged into transport vesicles that shuttle them to the Golgi complex. Misfolded proteins are retained within the ER lumen in complex with molecular chaperones. Proteins that are terminally misfolded bind to BiP and are directed toward degradation through the proteasome in a process called ER-associated degradation (ERAD). Accumulation of misfolded proteins in the ER causes ER stress and activates a signaling pathway called the unfolded protein response (UPR). In certain severe situations, however, the protective mechanisms activated by the UPR are not sufficient to restore normal ER function and cells die by apoptosis.

Interactions and regulation (reference wiring, genes placed by orthology):
* Key: -> activation, -| inhibition, => induced expression, =| repressed expression, --- binding, -+- dissociation, ..> indirect effect, -/- lost interaction, ... state change.
* SEC13/SEC31B/SEC31A --- SEC23A group (SEC23A, SEC23B, SEC24A, SEC24D, SEC24C, SEC24B); SAR1B/SAR1A
* PREB -> SAR1B/SAR1A
* ERO1A/ERO1B -> P4HB group (P4HB, PDIA4, PDIA6, ERP29, TXNDC5)
* BCAP31 --- the complex of SSR1 group (SSR1, SSR2, SSR3, SSR4) + SEC61A1 group (SEC61A1, SEC61A2, SEC61B, SEC61G)
* SVIP -| UBXN4 group (UBXN4, UBXN1, UBXN2A, UBXN6, UBXN8, NSFL1C); NPLOC4
* SVIP --- VCP
* UBXN4 group --- VCP
* NPLOC4 --- VCP; UFD1
* EIF2AK3 phosphorylates EIF2S1
* EIF2AK3 -> NFE2L2
* EIF2S1 -> ATF4
* ATF4 -> DDIT3; PPP1R15A
* PPP1R15A -| EIF2S1 (dephosphorylation)
* DDIT3 -| BCL2
* NFE2L2 -> DDIT3
* WFS1 -| ATF6/ATF6B
* ATF6/ATF6B -> DDIT3
* ERN1 -> TRAF2; XBP1
* TRAF2 -> MAP3K5
* MAP3K5 -> MAP2K7
* MAP2K7 -> MAPK10/MAPK9/MAPK8
* XBP1 -> DDIT3
* BCL2 -| BAX/BAK1
* BAX/BAK1 -> CAPN1/CAPN2
* CAPN1/CAPN2 -> 104665278 [CASP12]

Genes:
* OST4 (104668511): dolichyl-diphosphooligosaccharide---protein glycosyltransferase subunit 4 [K00730]
* MOGS (104674816): mannosyl-oligosaccharide glucosidase [K01228; EC 3.2.1.106]
* MAN1C1 (104656091): mannosyl-oligosaccharide 1,2-alpha-mannosidase IC [K01230; EC 3.2.1.113]
* MAN1A1 (104670284): mannosyl-oligosaccharide 1,2-alpha-mannosidase IA isoform X1 [K01230; EC 3.2.1.113]
* MAN1A2 (104670672): mannosyl-oligosaccharide 1,2-alpha-mannosidase IB [K01230; EC 3.2.1.113]
* CAPN1 (104662820): calpain-1 catalytic subunit [K01367; EC 3.4.22.52]
* NGLY1 (104658078): peptide-N(4)-(N-acetyl-beta- glucosaminyl)asparagine amidase isoform X1 [K01456; EC 3.5.1.52]
* BAX (104666540): apoptosis regulator BAX isoform X1 [K02159]
* BCL2 (104682248): apoptosis regulator Bcl-2 isoform X1 [K02161]
* SKP1 (104659810): S-phase kinase-associated protein 1 [K03094]
* 104677263: S-phase kinase-associated protein 1 [K03094]
* TRAF2 (104669650): TNF receptor-associated factor 2 isoform X2 [K03173; EC 2.3.2.27]
* EIF2S1 (104665027): eukaryotic translation initiation factor 2 subunit 1 [K03237]
* HSPA8 (104656761): heat shock cognate 71 kDa protein [K03283]
* HSPA1L (104659427): heat shock 70 kDa protein 1-like [K03283]
* HSPA6 (104671954): LOW QUALITY PROTEIN: heat shock 70 kDa protein 6 [K03283]
* 104678130: heat shock 70 kDa protein 1 [K03283]
* 115892023: heat shock 70 kDa protein 1-like [K03283]
* CUL1 (104667014): cullin-1 [K03347]
* CAPN2 (104677285): calpain-2 catalytic subunit [K03853; EC 3.4.22.53]
* RBX1 (104673455): E3 ubiquitin-protein ligase RBX1 isoform X1 [K03868; EC 2.3.2.32]
* HSP90AA1 (104654438): heat shock protein HSP 90-alpha [K04079]
* HSP90AB1 (104667373): heat shock protein HSP 90-beta [K04079]
* 104682584: LOW QUALITY PROTEIN: heat shock protein HSP 90-alpha-like [K04079]
* ATF4 (104682563): cyclic AMP-dependent transcription factor ATF-4 [K04374]
* MAP3K5 (104675014): mitogen-activated protein kinase kinase kinase 5 isoform X2 [K04426; EC 2.7.11.25]
* MAP2K7 (104679497): dual specificity mitogen-activated protein kinase kinase 7 isoform X1 [K04431; EC 2.7.12.2]
* MAPK10 (104668007): mitogen-activated protein kinase 10 isoform X1 [K04440; EC 2.7.11.24]
* MAPK9 (104676194): mitogen-activated protein kinase 9 isoform X1 [K04440; EC 2.7.11.24]
* MAPK8 (104678447): mitogen-activated protein kinase 8 isoform X1 [K04440; EC 2.7.11.24]
* DDIT3 (104682361): DNA damage-inducible transcript 3 protein isoform X1 [K04452]
* UBQLN3 (104663384): ubiquilin [K04523]
* UBQLN4 (104666118): ubiquilin [K04523]
* UBQLN2 (104677458): ubiquilin [K04523]
* UBQLN1 (104678693): ubiquilin [K04523]
* UBE2J2 (104673216): ubiquitin-conjugating enzyme E2 J2 isoform X1 [K04554; EC 2.3.2.23]
* UBE2G2 (104659957): ubiquitin-conjugating enzyme E2 G2 [K04555; EC 2.3.2.23]
* PRKN (104669996): E3 ubiquitin-protein ligase parkin isoform X1 [K04556; EC 2.3.2.31]
* SSR4 (104661176): translocon-associated protein subunit delta [K04571]
* 104665278: LOW QUALITY PROTEIN: inactive caspase-12 [K04741; EC 3.4.22.-]
* GANAB (104679348): neutral alpha-glucosidase AB isoform X1 [K05546; EC 3.2.1.207]
* NFE2L2 (104677398): nuclear factor erythroid 2-related factor 2 isoform X1 [K05638]
* UBE2D3 (104662319): ubiquitin-conjugating enzyme E2 D3 [K06689; EC 2.3.2.23]
* UBE2D1 (104665619): ubiquitin-conjugating enzyme E2 D1 [K06689; EC 2.3.2.23]
* UBE2D4 (104671133): ubiquitin-conjugating enzyme E2 D4 isoform X1 [K06689; EC 2.3.2.23]
* 104677399: ubiquitin-conjugating enzyme E2 D2-like [K06689; EC 2.3.2.23]
* UBE2D2 (104681746): ubiquitin-conjugating enzyme E2 D2 isoform X1 [K06689; EC 2.3.2.23]
* STT3A (104653935): dolichyl-diphosphooligosaccharide--protein glycosyltransferase subunit STT3A [K07151; EC 2.4.99.18]
* STT3B (104655080): dolichyl-diphosphooligosaccharide--protein glycosyltransferase subunit STT3B [K07151; EC 2.4.99.18]
* SEC61G (104675888): protein transport protein SEC61 subunit gamma and related proteins [K07342]
* MBTPS2 (104676699): membrane-bound transcription factor site-2 protease isoform X1 [K07765; EC 3.4.24.85]
* SAR1B (104659802): GTP-binding protein SAR1b isoform X1 [K07953; EC 3.6.5.-]
* SAR1A (104661977): GTP-binding protein SAR1a [K07953; EC 3.6.5.-]
* CANX (104676205): calnexin isoform X3 [K08054]
* PDIA3 (104679628): protein disulfide-isomerase A3 [K08056; EC 5.3.4.1]
* CALR (104661079): calreticulin isoform X1 [K08057]
* 104667845: LOW QUALITY PROTEIN: calreticulin-like [K08057]
* PRKCSH (104670442): glucosidase 2 subunit beta isoform X1 [K08288]
* MBTPS1 (104656040): membrane-bound transcription factor site-1 protease isoform X1 [K08653; EC 3.4.21.112]
* ERN1 (104675499): serine/threonine-protein kinase/endoribonuclease IRE1 isoform X1 [K08852; EC 2.7.11.1, 3.1.26.-]
* EIF2AK3 (104674177): eukaryotic translation initiation factor 2-alpha kinase 3 isoform X1 [K08860; EC 2.7.11.1]
* XBP1 (104659033): LOW QUALITY PROTEIN: X-box-binding protein 1 [K09027]
* ATF6B (104674035): cyclic AMP-dependent transcription factor ATF-6 beta isoform X1 [K09049]
* ATF6 (104670391): cyclic AMP-dependent transcription factor ATF-6 alpha isoform X3 [K09054]
* SEC61B (104657763): protein transport protein SEC61 subunit beta [K09481]
* HSPH1 (104665301): heat shock protein 110kDa [K09485]
* HSPA4L (104671539): heat shock protein 110kDa [K09485]
* HYOU1 (104657202): hypoxia up-regulated 1 [K09486]
* HSP90B1 (104657467): endoplasmin [K09487]
* 104667809: heat shock protein 90kDa beta [K09487]
* HSPA5 (104664383): endoplasmic reticulum chaperone BiP [K09490; EC 5.6.1.10]
* DNAJA1 (104674273): DnaJ homolog subfamily A member 1 [K09502]
* DNAJA2 (104655434): dnaJ homolog subfamily A member 2 [K09503]
* DNAJB1 (104661040): DnaJ homolog subfamily B member 1 [K09507]
* DNAJB2 (104660058): DnaJ homolog subfamily B member 2 [K09508]
* DNAJB11 (104672755): DnaJ homolog subfamily B member 11 [K09517]
* DNAJB12 (104669943): DnaJ homolog subfamily B member 12 [K09518]
* DNAJC1 (104665680): DnaJ homolog subfamily C member 1 [K09521]
* DNAJC3 (104658809): DnaJ homolog subfamily C member 3 [K09523]
* DNAJC5 (104663863): DnaJ homolog subfamily C member 5 [K09525]
* DNAJC5G (104668498): DnaJ homolog subfamily C member 5 [K09525]
* DNAJC5B (104668791): DnaJ homolog subfamily C member 5 [K09525]
* DNAJC10 (104657399): DnaJ homolog subfamily C member 10 [K09530; EC 1.8.4.-]
* SEC63 (104677465): translocation protein SEC63 [K09540]
* CRYAB (104677346): alpha-crystallin B chain isoform X1 [K09542]
* BAG1 (104680038): BCL2-associated athanogene 1 [K09555]
* BAG2 (104681586): BCL2-associated athanogene 2 [K09556]
* STUB1 (104676942): E3 ubiquitin-protein ligase CHIP isoform X1 [K09561; EC 2.3.2.27]
* HSPBP1 (104674762): hsp70-interacting protein [K09562]
* P4HB (104654966): protein disulfide-isomerase [K09580; EC 5.3.4.1]
* PDIA4 (104667011): protein disulfide-isomerase A4 isoform X1 [K09582; EC 5.3.4.1]
* PDIA6 (104675224): protein disulfide-isomerase A6 [K09584; EC 5.3.4.1]
* ERP29 (104674489): endoplasmic reticulum protein 29 [K09586]
* LMAN1 (104673010): protein ERGIC-53 [K10080]
* LMAN1L (104672154): protein ERGIC-53-like [K10081]
* LMAN2 (104680454): vesicular integral-membrane protein VIP36 [K10082]
* EDEM1 (104664201): ER degradation-enhancing alpha-mannosidase-like protein 1 [K10084]
* EDEM2 (104680522): ER degradation-enhancing alpha-mannosidase-like protein 2 isoform X2 [K10085]
* EDEM3 (104666817): ER degradation-enhancing alpha-mannosidase-like protein 3 isoform X3 [K10086]
* OS9 (104682347): protein OS-9 isoform X1 [K10088]
* FBXO2 (104654369): F-box only protein 2 [K10099]
* FBXO6 (104654353): F-box only protein 6 isoform X1 [K10100]
* UBE2G1 (104677222): ubiquitin-conjugating enzyme E2 G1 [K10575; EC 2.3.2.23]
* UBE2J1 (104657898): ubiquitin-conjugating enzyme E2 J1 [K10578; EC 2.3.2.23]
* UBE4B (104663068): ubiquitin conjugation factor E4 B isoform X1 [K10597; EC 2.3.2.27]
* SYVN1 (104662825): E3 ubiquitin-protein ligase synoviolin isoform X3 [K10601; EC 2.3.2.27]
* AMFR (104664018): E3 ubiquitin-protein ligase AMFR isoform X1 [K10636; EC 2.3.2.36]
* MARCHF6 (104656946): E3 ubiquitin-protein ligase MARCH6 isoform X1 [K10661; EC 2.3.2.27]
* RNF185 (104660352): E3 ubiquitin-protein ligase RNF185 [K10666; EC 2.3.2.27]
* RNF5 (104673939): E3 ubiquitin-protein ligase RNF5 [K10666; EC 2.3.2.27]
* RAD23A (104661078): UV excision repair protein RAD23 homolog A isoform X1 [K10839]
* RAD23B (104682730): UV excision repair protein RAD23 homolog B [K10839]
* ERO1A (104669167): ERO1-like protein alpha [K10950; EC 1.8.4.-]
* SEC61A1 (104656940): protein transport protein SEC61 subunit alpha [K10956]
* SEC61A2 (104664883): protein transport protein SEC61 subunit alpha [K10956]
* ERO1B (104679181): ERO1-like protein beta [K10976; EC 1.8.4.-]
* DERL1 (104662779): derlin-1 [K11519]
* UGGT2 (104658810): UDP-glucose:glycoprotein glucosyltransferase 2 [K11718; EC 2.4.1.-]
* UGGT1 (104662418): UDP-glucose:glycoprotein glucosyltransferase 1 isoform X1 [K11718; EC 2.4.1.-]
* ATXN3 (104657643): ataxin-3 isoform X1 [K11863; EC 3.4.22.-]
* ATXN3L (104659431): ataxin-3-like protein [K11863; EC 3.4.22.-]
* 104669352: ataxin-3-like protein [K11863; EC 3.4.22.-]
* SEC62 (104677381): translocation protein SEC62 [K12275]
* RPN1 (104655215): dolichyl-diphosphooligosaccharide--protein glycosyltransferase subunit 1 [K12666]
* RPN2 (104655807): dolichyl-diphosphooligosaccharide--protein glycosyltransferase subunit 2 isoform X1 [K12667]
* DAD1 (104674126): dolichyl-diphosphooligosaccharide--protein glycosyltransferase subunit DAD1 [K12668]
* DDOST (104663206): dolichyl-diphosphooligosaccharide--protein glycosyltransferase 48 kDa subunit [K12670]
* SSR1 (104676827): translocon-associated protein subunit alpha [K13249]
* SSR2 (104666103): translocon-associated protein subunit beta [K13250]
* SSR3 (104664412): translocon-associated protein subunit gamma [K13251]
* VCP (104680029): transitional endoplasmic reticulum ATPase isoform X2 [K13525]
* YOD1 (104664187): ubiquitin thioesterase OTU1 [K13719; EC 3.1.2.-]
* TXNDC5 (104676818): thioredoxin domain-containing protein 5 [K13984; EC 5.3.4.1]
* DERL2 (104656206): Derlin-2/3 [K13989]
* DERL3 (104667425): Derlin-2/3 [K13989]
* CKAP4 (104665630): cytoskeleton-associated protein 4 [K13999]
* RRBP1 (104676605): ribosome-binding protein 1 [K14000]
* SIL1 (104681734): nucleotide exchange factor SIL1 [K14001]
* PREB (104668506): prolactin regulatory element-binding protein [K14003]
* SEC13 (104673302): protein SEC13 homolog [K14004]
* SEC31B (104656477): protein transport protein SEC31 [K14005]
* SEC31A (104658825): protein transport protein SEC31 [K14005]
* SEC23A (104656933): protein transport protein SEC23 [K14006]
* SEC23B (104667433): protein transport protein SEC23 [K14006]
* SEC24A (104659800): protein transport protein SEC24 [K14007]
* SEC24D (104663583): protein transport protein SEC24 [K14007]
* SEC24C (104669970): protein transport protein SEC24 [K14007]
* SEC24B (104671842): protein transport protein SEC24 [K14007]
* ERLEC1 (104674543): endoplasmic reticulum lectin 1 [K14008]
* BCAP31 (104661180): B-cell receptor-associated protein 31 [K14009]
* TRAM1 (104678858): translocating chain-associated membrane protein 1 [K14010]
* TRAM1L1 (104681623): translocating chain-associated membrane protein 1 [K14010]
* UBXN6 (104665418): UBX domain-containing protein 6 [K14011]
* NSFL1C (104660828): UBX domain-containing protein 1 [K14012]
* SVIP (104676284): small VCP/p97-interacting protein [K14014]
* NPLOC4 (104654956): nuclear protein localization protein 4 [K14015]
* UFD1 (104656675): ubiquitin fusion degradation protein 1 [K14016]
* PLAA (104679010): phospholipase A-2-activating protein [K14018]
* PPP1R15A (104666545): protein phosphatase 1 regulatory subunit 15A [K14019]
* WFS1 (104667560): wolfamin [K14020]
* BAK1 (104658958): bcl-2 homologous antagonist/killer [K14021]
* SELENOS (104676800): selenoprotein S [K14025]
* SEL1L2 (104655748): SEL1 protein [K14026]
* SEL1L (104663327): SEL1 protein [K14026]
* HERPUD1 (104664078): homocysteine-responsive endoplasmic reticulum-resident ubiquitin-like domain member 1 protein [K14027]
* TUSC3 (104658199): tumor suppressor candidate 3 isoform X1 [K19478]
* MAGT1 (104669549): magnesium transporter protein 1 [K19478]
* MAN1B1 (104669636): endoplasmic reticulum mannosyl-oligosaccharide 1,2-alpha-mannosidase isoform X1 [K23741; EC 3.2.1.209]
* UBXN4 (104665451): UBX domain-containing protein 1/4 [K24348]
* UBXN1 (104679341): UBX domain-containing protein 1/4 [K24348]
* UBXN2A (104658445): UBX domain-containing protein 2A [K24349]
* UBXN8 (104668222): UBX domain-containing protein 8 [K24351]
* OSTC (104674698): oligosaccharyltransferase complex subunit OSTC [K26501]
* 104675736: oligosaccharyltransferase complex subunit OSTC [K26501]
* TMEM258 (104679376): transmembrane protein 258 [K26502]
* KRTCAP2 (104663467): keratinocyte-associated protein 2 [K28202]
